Organism: Massilia yuzhufengensis. Proteins placed by automatic annotation (unreviewed entries).

Member: glycine hydroxymethyltransferase (EC 2.1.2.1). Genes: glyA (SAMN05216204_10778, A0A1I1JYL4)
  (6R)-5,10-methylene-5,6,7,8-tetrahydrofolate + glycine + H2O = (6S)-5,6,7,8-tetrahydrofolate + L-serine [RHEA:15481]
Member: methylenetetrahydrofolate reductase (NADH) (EC 1.5.1.54); methylenetetrahydrofolate reductase [NAD(P)H] (EC 1.5.1.20). Genes: SAMN05216204_101356 (A0A1I1DRD4)
  (6S)-5-methyl-5,6,7,8-tetrahydrofolate + NAD(+) = (6R)-5,10-methylene-5,6,7,8-tetrahydrofolate + NADH + H(+) [RHEA:19821]
Member: methenyltetrahydrofolate cyclohydrolase (EC 3.5.4.9); methylenetetrahydrofolate dehydrogenase (NADP(+)) (EC 1.5.1.5). Genes: folD (SAMN05216204_10579, A0A1I1I3N0)
  (6R)-5,10-methenyltetrahydrofolate + H2O = (6R)-10-formyltetrahydrofolate + H(+) [RHEA:23700]
  (6R)-5,10-methylene-5,6,7,8-tetrahydrofolate + NADP(+) = (6R)-5,10-methenyltetrahydrofolate + NADPH [RHEA:22812]

Pathway: tetrahydrofolate interconversion (one-carbon metabolism) in Massilia yuzhufengensis.
